# Per3
Organism: Mus musculus (translated from human by orthology)
Evidence: text mining, prediction, high-throughput screens or automatic expansion of pathway diagrams; not curated as such by hand
Identifier: O70361
Protein name: Period circadian protein homolog 3

Text-mined or predicted regulation:
- Ctcf (Transcriptional repressor CTCF) regulates transcription of Per3 [PAZAR, DoRothEA confidence D; PMID 21795385]
- Mitf (Microphthalmia-associated transcription factor) regulates transcription of Per3 [PAZAR, DoRothEA confidence D; PMID 21258399]
- Sp1 induces transcription of Per3 [ExTRI; PMID 7622044]
- Transcription factors without a cited paper, each regulates transcription of Per3: E2f6 [ENCODE-proximal]; Egr1, Fos, Spi1, Tfap2c [PAZAR, DoRothEA confidence D]; Npas2 [ARACNe-GTEx, KEGG, DoRothEA confidence D]; Setdb1 [ENCODE-proximal, ReMap, DoRothEA confidence D]; Thap1 [ReMap, DoRothEA confidence D]